4-aminobutanoate degradation in Temnothorax longispinosus

Class: Amino-acid degradation. Proteins placed by automatic annotation (unreviewed entries).

Member: succinate-semialdehyde dehydrogenase (NAD(+)) (EC 1.2.1.24); succinate-semialdehyde dehydrogenase [NAD(P)(+)] (EC 1.2.1.16). Genes: DBV15_00554 (A0A4S2KT08)
  succinate semialdehyde + NAD(+) + H2O = succinate + NADH + 2 H(+) [RHEA:13217]
